One subsystem of EMBL GEMs Bacillus beveridgei MLTeJB, a genome-scale metabolic model of Bacillus beveridgei MLTeJB: 14 reactions and 20 genes.
The model file names no subsystems; reactions are grouped by the subsystem or pathway that their identifiers have in BiGG, VMH, KEGG or MetaCyc, so a group may be only a fragment of its pathway.

- L-Aspartate + ATP ⇌ 4-Phospho-L-aspartate + ADP in the cytosol. Aspartate kinase (EC 2.7.2.4), encoded by WP_069363641.1 or WP_069364417.1 or WP_069365145.1.
- L-Aspartate 4-semialdehyde + Nicotinamide adenine dinucleotide phosphate + Phosphate ⇌ 4-Phospho-L-aspartate + H+ + Nicotinamide adenine dinucleotide phosphate - reduced in the cytosol. Aspartate-semialdehyde dehydrogenase (EC 1.2.1.11), encoded by WP_069365146.1.
- L-Allo-threonine + Nicotinamide adenine dinucleotide phosphate ⇌ L-2-Amino-3-oxobutanoate + H+ + Nicotinamide adenine dinucleotide phosphate - reduced in the cytosol. L-allo-threonine dehydrogenase (EC 1.1.1.381), encoded by WP_069364773.1 or WP_069365574.1.
- L-Homoserine + Nicotinamide adenine dinucleotide phosphate ⇌ L-Aspartate 4-semialdehyde + H+ + Nicotinamide adenine dinucleotide phosphate - reduced in the cytosol. Homoserine dehydrogenase (NADPH) (EC 1.1.1.3), encoded by WP_069363647.1 or WP_069364947.1.
- L-Aspartate 4-semialdehyde + Pyruvate → 2,3-Dihydrodipicolinate + H+ + 2 H2O in the cytosol. Dihydrodipicolinate synthase, encoded by WP_069365144.1.
- 2,3-Dihydrodipicolinate + H+ + Nicotinamide adenine dinucleotide phosphate - reduced → Nicotinamide adenine dinucleotide phosphate + 2,3,4,5-Tetrahydrodipicolinate in the cytosol. Dihydrodipicolinate reductase (NADPH) (EC 1.3.1.26), encoded by WP_069364868.1.
- H2O + Succinyl-CoA + 2,3,4,5-Tetrahydrodipicolinate → Coenzyme A + N-Succinyl-2-L-amino-6-oxoheptanedioate in the cytosol. Tetrahydrodipicolinate succinylase (EC 2.3.1.117), encoded by WP_069364089.1.
- 2-Oxoglutarate + N-Succinyl-LL-2,6-diaminoheptanedioate ⇌ L-Glutamate + N-Succinyl-2-L-amino-6-oxoheptanedioate in the cytosol. Succinyldiaminopimelate transaminase (EC 2.6.1.17), encoded by WP_069365006.1.
- ATP + L-Homoserine → ADP + H+ + O-Phospho-L-homoserine in the cytosol. Homoserine kinase (EC 2.7.1.39), encoded by WP_069363645.1.
- H2O + O-Phospho-L-homoserine → Phosphate + L-Threonine in the cytosol. Threonine synthase (EC 4.2.3.1), encoded by WP_069363646.1 or WP_069363980.1.
- H2O + N-Succinyl-LL-2,6-diaminoheptanedioate → LL-2,6-Diaminoheptanedioate + Succinate in the cytosol. Succinyl-diaminopimelate desuccinylase (EC 3.5.1.18), encoded by WP_069364756.1 or WP_084007141.1.
- LL-2,6-Diaminoheptanedioate ⇌ Meso-2,6-Diaminoheptanedioate in the cytosol. Diaminopimelate epimerase (EC 5.1.1.7), encoded by WP_069366618.1.
- Meso-2,6-Diaminoheptanedioate + H+ → CO2 + L-Lysine in the cytosol. Diaminopimelate decarboxylase (EC 4.1.1.20), encoded by WP_069364796.1.
- H+ + L-Lysine → 1,5-Diaminopentane + CO2 in the cytosol. Lysine decarboxylase (EC 4.1.1.18), encoded by WP_069366502.1.

Subsystem: Threonine and Lysine Metabolism